Quorum sensing - Staphylococcus simulans
KEGG pathway ssif02024
Organism: Staphylococcus simulans (Prokaryotes > Bacteria > Bacilli > Staphylococcus)
Projected from a reference pathway through KEGG orthologs, so not all of it need apply to this organism.
Class: Cellular Processes > Cellular community - prokaryotes

Quorum sensing (QS) is a regulatory system that allows bacteria to share information about cell density and adjust gene expression accordingly. All QS bacteria produce and release chemical signal molecules called autoinducers (AIs) that increase in concentration as a function of cell density. The most commonly studied AIs belong to one of the following three categories: acylated homoserine lactones, also referred to as AI-1, used by Gram-negative bacteria; peptide signals, used by Gram-positive bacteria; and AI-2, used by both Gram-negative and Gram-positive bacteria. QS can be divided into at least 4 steps: production of AIs by the bacterial cell; release of AIs, either actively or passively, into the surrounding environment; recognition of AIs by specific receptors; and leading to changes in gene regulation once they exceed a threshold concentration. The processes controlled by QS include virulence, competence, conjugation, antibiotic production, motility, sporulation, and biofilm formation.

Interactions and regulation (reference wiring, genes placed by orthology):
- AL483_02170 [agrD] is linked to AL483_02165 [agrC] via AIP-1/AIP-2/AIP-3.
- AL483_02165 [agrC] activates AL483_02160 [agrA] by phosphorylation.
- AL483_02160 [agrA] induces expression of AL483_02160 [agrA], AL483_02165 [agrC], AL483_02170 [agrD], AL483_02175 [agrB], AL483_12560 [hld] and AL483_06075 [psmB].
- AL483_01690 [luxS] is linked to R-THMF (relation type not given).
- AL483_02175 [agrB] is linked to AL483_02165 [agrC] via GBAP.
- AL483_02160 [agrA] induces expression of AL483_11995 [sspA].

Genes:
- AL483_01690: S-ribosylhomocysteine lyase [K07173; EC 4.4.1.21]
- hfq (AL483_05180): RNA chaperone Hfq [K03666]
- AL483_04875: anthranilate synthase component I [K01657; EC 4.1.3.27]
- AL483_04870: glutamine amidotransferase [K01658; EC 4.1.3.27]
- ribD (AL483_03090): bifunctional diaminohydroxyphosphoribosylaminopyrimidine deaminase/5-amino-6-(5-phosphoribosylamino)uracil reductase RibD [K11752; EC 3.5.4.26, 1.1.1.193]
- AL483_11305: hypothetical protein [K09936]
- AL483_02170: cyclic lactone autoinducer peptide [K07800]
- AL483_02175: accessory regulator AgrB [K07813]
- AL483_02165: ATP-binding protein [K07706; EC 2.7.13.3]
- AL483_02160: DNA-binding response regulator [K07707]
- AL483_12560: delta-hemolysin [K11039]
- AL483_06075: beta-class phenol-soluble modulin [K20337]
- AL483_07020: peptide ABC transporter substrate-binding protein [K15580]
- AL483_07040: ABC transporter permease [K15581]
- AL483_07035: ABC transporter permease [K15582]
- AL483_07030: ABC transporter ATP-binding protein [K15583]
- AL483_07025: ABC transporter ATP-binding protein [K10823]
- AL483_04805: hypothetical protein [K02035]
- AL483_05265: ABC transporter substrate-binding protein [K02035]
- AL483_04810: ABC transporter permease [K02033]
- AL483_05250: ABC transporter permease [K02033]
- AL483_04815: ABC transporter permease [K02034]
- AL483_04820: ABC transporter ATP-binding protein [K02031]
- AL483_05260: ABC transporter ATP-binding protein [K02031]
- AL483_04825: peptide ABC transporter ATP-binding protein [K02032]
- AL483_05255: dipeptide ABC transporter ATP-binding protein [K02032]
- lacD (AL483_06575): tagatose-bisphosphate aldolase [K01635; EC 4.1.2.40]
- AL483_01915: hypothetical protein [K03217]
- AL483_11310: hypothetical protein [K03217]
- AL483_11995: serine protease [K01318; EC 3.4.21.19]
- AL483_06740: competence protein ComK [K02250]
- AL483_03690: protein translocase subunit SecDF [K12257]
- AL483_08890: preprotein translocase subunit SecE [K03073]
- AL483_07580: preprotein translocase subunit SecG [K03075]
- AL483_01245: preprotein translocase subunit SecY [K03076]
- yajC (AL483_03685): preprotein translocase subunit YajC [K03210]
- secA (AL483_07825): preprotein translocase subunit SecA [K03070; EC 7.4.2.8]
- AL483_05625: signal recognition particle-docking protein FtsY [K03110]
- AL483_05615: signal recognition particle protein [K03106; EC 3.6.5.4]
